# Cysteine and methionine metabolism - Gemmatirosa kalamazoonensis
KEGG pathway gba00270
Organism: Gemmatirosa kalamazoonensis (Prokaryotes > Bacteria > Gemmatimonadota > Gemmatirosa)
Derived from the reference map by orthology, which does not show that the pathway is active here.
Class: Metabolism > Amino acid metabolism

Cysteine and methionine are sulfur-containing amino acids. Cysteine is synthesized from serine through different pathways in different organism groups. In bacteria and plants, cysteine is converted from serine (via acetylserine) by transfer of hydrogen sulfide. In animals, methionine-derived homocysteine is used as sulfur source and its condensation product with serine (cystathionine) is converted to cysteine. Cysteine is metabolized to pyruvate in multiple routes. Methionine is an essential amino acid, which animals cannot synthesize. In bacteria and plants, methionine is synthesized from aspartate. S-Adenosylmethionine (SAM), synthesized from methionine and ATP, is a methyl group donor in many important transfer reactions including DNA methylation for regulation of gene expression. SAM may also be used to regenerate methionine in the methionine salvage pathway.

## Methionine biosynthesis, aspartate => homoserine => methionine (module M00017, complete in this genome)
(1) L-Aspartate => 4-Phospho-L-aspartate. ATP + L-Aspartate <=> ADP + 4-Phospho-L-aspartate (R00480, EC 2.7.2.4). Catalysed by aspartate kinase: J421_3426; bifunctional aspartokinase / homoserine dehydrogenase 1: J421_1592, J421_4949.
(2) 4-Phospho-L-aspartate => L-Aspartate 4-semialdehyde. L-Aspartate 4-semialdehyde + Orthophosphate + NADP+ <=> 4-Phospho-L-aspartate + NADPH + H+ (R02291, EC 1.2.1.11). Catalysed by aspartate-semialdehyde dehydrogenase: J421_3427.
(3) L-Aspartate 4-semialdehyde <=> L-Homoserine. L-Homoserine + NAD+ <=> L-Aspartate 4-semialdehyde + NADH + H+ (R01773, EC 1.1.1.3). Catalysed by homoserine dehydrogenase: J421_1248; bifunctional aspartokinase / homoserine dehydrogenase 1: J421_1592, J421_4949. Alternatively: L-Homoserine + NADP+ <=> L-Aspartate 4-semialdehyde + NADPH + H+ (R01775, EC 1.1.1.3). Catalysed by homoserine dehydrogenase: J421_1248; bifunctional aspartokinase / homoserine dehydrogenase 1: J421_1592, J421_4949.
(4) L-Homoserine <=> O-Succinyl-L-homoserine. Succinyl-CoA + L-Homoserine <=> CoA + O-Succinyl-L-homoserine (R01777, EC 2.3.1.46). Catalysed by homoserine O-acetyltransferase/O-succinyltransferase: J421_2025, J421_4947, J421_5779.
(5) O-Succinyl-L-homoserine => L-Cystathionine. O-Succinyl-L-homoserine + L-Cysteine <=> L-Cystathionine + Succinate (R03260, EC 2.5.1.48). Catalysed by cystathionine gamma-synthase: J421_0432, J421_4948.
(6) From the product of step 3: L-Homoserine => O-Phospho-L-homoserine. ATP + L-Homoserine <=> ADP + O-Phospho-L-homoserine (R01771, EC 2.7.1.39). Catalysed by homoserine kinase: J421_1590.
(7) O-Phospho-L-homoserine => L-Cystathionine. Reaction R13363. No gene is listed for this step.
(8) L-Cystathionine => L-Homocysteine. L-Cystathionine + H2O <=> L-Homocysteine + Ammonia + Pyruvate (R01286, EC 4.4.1.13). Catalysed by cysteine-S-conjugate beta-lyase: J421_5973.
(9) L-Homocysteine => L-Methionine. 5-Methyltetrahydrofolate + L-Homocysteine <=> Tetrahydrofolate + L-Methionine (R00946, EC 2.1.1.13). Catalysed by 5-methyltetrahydrofolate--homocysteine methyltransferase: J421_2471, J421_5432; methionine synthase / methylenetetrahydrofolate reductase (NADH): J421_2469.

## Cysteine biosynthesis, homocysteine + serine => cysteine (module M00338, complete in this genome)
(1) L-Serine + L-Homocysteine => L-Cystathionine. L-Serine + L-Homocysteine <=> L-Cystathionine + H2O (R01290, EC 4.2.1.22). Catalysed by cystathionine beta-synthase: J421_0897.
(2) L-Cystathionine <=> L-Cysteine. L-Cystathionine + H2O <=> L-Cysteine + Ammonia + 2-Oxobutanoate (R01001, EC 4.4.1.1). Catalysed by cystathionine gamma-lyase: J421_3896.

## Methionine salvage pathway (module M00034, partly present)
(1) L-Methionine => S-Adenosyl-L-methionine. Orthophosphate + Diphosphate + S-Adenosyl-L-methionine <=> ATP + L-Methionine + H2O (R00177, EC 2.5.1.6). Catalysed by S-adenosylmethionine synthetase: J421_1598, J421_3128.
(2) S-Adenosyl-L-methionine => S-Adenosylmethioninamine. S-Adenosyl-L-methionine + H+ <=> S-Adenosylmethioninamine + CO2 (R00178, EC 4.1.1.50). Catalysed by S-adenosylmethionine decarboxylase: J421_4204, J421_5546.
(3) S-Adenosylmethioninamine => 5'-Methylthioadenosine. S-Adenosylmethioninamine + Putrescine <=> 5'-Methylthioadenosine + Spermidine (R01920, EC 2.5.1.16). Catalysed by spermidine synthase: J421_5551.
(4) 5'-Methylthioadenosine => 5-Methylthio-D-ribose. 5'-Methylthioadenosine + H2O <=> Adenine + 5-Methylthio-D-ribose (R01401, EC 3.2.2.9). Catalysed by adenosylhomocysteine nucleosidase: J421_0697, J421_4782.
(5) 5-Methylthio-D-ribose => S-Methyl-5-thio-D-ribose 1-phosphate. ATP + 5-Methylthio-D-ribose <=> ADP + S-Methyl-5-thio-D-ribose 1-phosphate (R04143, EC 2.7.1.100). Catalysed by 5-methylthioribose kinase: J421_5721.
- Alternative to steps 4-5: 5'-Methylthioadenosine => S-Methyl-5-thio-D-ribose 1-phosphate. 5'-Methylthioadenosine + Orthophosphate <=> Adenine + S-Methyl-5-thio-D-ribose 1-phosphate (R01402, EC 2.4.2.28). Catalysed by purine-nucleoside/S-methyl-5'-thioadenosine phosphorylase / adenosine deaminase: J421_3184.
(6) S-Methyl-5-thio-D-ribose 1-phosphate <=> S-Methyl-5-thio-D-ribulose 1-phosphate (R04420, EC 5.3.1.23). Catalysed by methylthioribose-1-phosphate isomerase: J421_5720.
(7) S-Methyl-5-thio-D-ribulose 1-phosphate => 2,3-Diketo-5-methylthiopentyl-1-phosphate. Reaction R07392. No gene is listed for this step.
(8) 2,3-Diketo-5-methylthiopentyl-1-phosphate => 2-Hydroxy-3-keto-5-methylthiopentenyl-1-phosphate. Reaction R07393. No gene is listed for this step.
(9) 2-Hydroxy-3-keto-5-methylthiopentenyl-1-phosphate => 1,2-Dihydroxy-5-(methylthio)pent-1-en-3-one. Reaction R07394. No gene is listed for this step.
(10) 1,2-Dihydroxy-5-(methylthio)pent-1-en-3-one => 4-Methylthio-2-oxobutanoic acid. Reaction R07364. No gene is listed for this step.
(11) 4-Methylthio-2-oxobutanoic acid => L-Methionine. Reaction R07396 or R12507. No gene is listed for this step.

## Further reactions
- S-Adenosyl-L-homocysteine => S-Ribosyl-L-homocysteine. S-Adenosyl-L-homocysteine + H2O <=> S-Ribosyl-L-homocysteine + Adenine (R00194, EC 3.2.2.9). Catalysed by adenosylhomocysteine nucleosidase: J421_0697, J421_4782.
- S-Adenosyl-L-homocysteine => L-Homocysteine. S-Adenosyl-L-homocysteine + H2O <=> Adenosine + L-Homocysteine (R00192, EC 3.13.2.1). Catalysed by adenosylhomocysteinase: J421_2862.
- O-Acetyl-L-serine + Hydrogen sulfide => L-Cysteine. O-Acetyl-L-serine + Hydrogen sulfide <=> L-Cysteine + Acetate (R00897, EC 2.5.1.47). Catalysed by cysteine synthase: J421_1997, J421_4301, J421_5952.
- L-Homoserine => O-Acetyl-L-homoserine. Acetyl-CoA + L-Homoserine <=> CoA + O-Acetyl-L-homoserine (R01776, EC 2.3.1.31). Catalysed by homoserine O-acetyltransferase/O-succinyltransferase: J421_2025, J421_4947, J421_5779.
- O-Acetyl-L-homoserine => L-Homocysteine. O-Acetyl-L-homoserine + Thiosulfate + Thioredoxin + H+ <=> L-Homocysteine + Sulfite + Thioredoxin disulfide + Acetate (R02026). Catalysed by cystathionine gamma-synthase: J421_0432, J421_4948.
- O-Acetyl-L-homoserine => L-Cystathionine. O-Acetyl-L-homoserine + L-Cysteine <=> L-Cystathionine + Acetate (R03217, EC 2.5.1.48). Catalysed by cystathionine gamma-synthase: J421_0432, J421_4948.
- O-Succinyl-L-homoserine => 2-Oxobutanoate. O-Succinyl-L-homoserine + H2O <=> 2-Oxobutanoate + Succinate + Ammonia (R00999, EC 2.5.1.48). Catalysed by cystathionine gamma-synthase: J421_0432, J421_4948.
- 2-Oxobutanoate <=> (S)-2-Aminobutanoate. (S)-2-Aminobutanoate + 2-Oxoglutarate <=> 2-Oxobutanoate + L-Glutamate (R10991, EC 2.6.1.42). Catalysed by branched-chain amino acid aminotransferase: J421_1321, J421_4802.
- O-Succinyl-L-homoserine => L-Homocysteine. O-Succinyl-L-homoserine + Hydrogen sulfide <=> L-Homocysteine + Succinate (R01288, EC 2.5.1.48). Catalysed by cystathionine gamma-synthase: J421_0432, J421_4948.
- L-Cysteine <=> Pyruvate. L-Cysteine + H2O <=> Hydrogen sulfide + Pyruvate + Ammonia (R00782, EC 4.4.1.1, 4.4.1.13). Catalysed by cystathionine gamma-lyase: J421_3896; cysteine-S-conjugate beta-lyase: J421_5973.
- 3-Sulfino-L-alanine => 3-Sulfinylpyruvate. 3-Sulfino-L-alanine + 2-Oxoglutarate <=> 3-Sulfinylpyruvate + L-Glutamate (R02619, EC 2.6.1.1). Catalysed by aspartate aminotransferase: J421_0324, J421_1535.
- Mercaptopyruvate => 3-Mercaptolactate. 3-Mercaptolactate + NAD+ <=> Mercaptopyruvate + NADH + H+ (R03104, EC 1.1.1.27). Catalysed by L-lactate dehydrogenase: J421_0656.
- Mercaptopyruvate => Pyruvate. Mercaptopyruvate + Thioredoxin <=> Hydrogen sulfide + Pyruvate + Thioredoxin disulfide (R03105, EC 2.8.1.2). Catalysed by thiosulfate/3-mercaptopyruvate sulfurtransferase: J421_4484, J421_4929.
- L-Cysteine <=> Mercaptopyruvate. L-Cysteine + 2-Oxoglutarate <=> Mercaptopyruvate + Glutamate (R00896, EC 2.6.1.1). Catalysed by aspartate aminotransferase: J421_0324, J421_1535.
- L-Cysteate <=> 3-Sulfopyruvate. L-Cysteate + 2-Oxoglutarate <=> 3-Sulfopyruvate + L-Glutamate (R02433, EC 2.6.1.1). Catalysed by aspartate aminotransferase: J421_0324, J421_1535.
- L-Cysteine <=> D-Cysteine (R00903, EC 5.1.1.10). Catalysed by amino-acid racemase: J421_5478.
- L-Cystine => Thiocysteine. L-Cystine + H2O <=> Pyruvate + Ammonia + Thiocysteine (R02408, EC 4.4.1.1, 4.4.1.13). Catalysed by cystathionine gamma-lyase: J421_3896; cysteine-S-conjugate beta-lyase: J421_5973.
- L-Serine => Dehydroalanine. L-Serine <=> Dehydroalanine + H2O (R00590, EC 4.3.1.17). Catalysed by L-serine dehydratase: J421_2751, J421_2752.
- 3-Phosphonooxypyruvate <=> 3-Phospho-D-glycerate. 3-Phospho-D-glycerate + NAD+ <=> 3-Phosphonooxypyruvate + NADH + H+ (R01513, EC 1.1.1.95). Catalysed by D-3-phosphoglycerate dehydrogenase / 2-oxoglutarate reductase: J421_1681.
- O-Phospho-L-serine => L-Cysteine. O-Phospho-L-serine + Hydrogen sulfide <=> L-Cysteine + Orthophosphate (R07274, EC 2.5.1.47). Catalysed by cysteine synthase: J421_1997, J421_4301, J421_5952.
- L-Methionine S-oxide => L-Methionine. L-Methionine + Thioredoxin disulfide + H2O <=> L-Methionine S-oxide + Thioredoxin (R02025, EC 1.8.4.14). Catalysed by L-methionine (R)-S-oxide reductase: J421_1287.
- (2R)-3-Sulfolactate <=> 3-Sulfopyruvate. (2R)-3-Sulfolactate + NAD+ <=> 3-Sulfopyruvate + NADH + H+ (R07136, EC 1.1.1.37). Catalysed by malate dehydrogenase: J421_3301.

## Modules complete in this genome
- Cysteine biosynthesis, homocysteine + serine => cysteine (M00338)
- Methionine biosynthesis, aspartate => homoserine => methionine (M00017)
